# Galactose metabolism - Photobacterium damselae subsp. damselae
KEGG pathway pds00052
Organism: Photobacterium damselae subsp. damselae (Prokaryotes > Bacteria > other Gammaproteobacteria > Photobacterium)
Derived from the reference map by orthology, which does not show that the pathway is active here.
Class: Metabolism > Carbohydrate metabolism

Galactose degradation, Leloir pathway, galactose => alpha-D-glucose-1P (module M00632, complete in this genome)
1) D-Galactose <=> alpha-D-Galactose (R10619, EC 5.1.3.3). Catalysed by aldose 1-epimerase: galM (CAY62_19330).
2) alpha-D-Galactose => alpha-D-Galactose 1-phosphate. ATP + alpha-D-Galactose <=> ADP + alpha-D-Galactose 1-phosphate (R01092, EC 2.7.1.6). Catalysed by galactokinase: CAY62_19325.
3) alpha-D-Galactose 1-phosphate + UDP-glucose <=> UDP-alpha-D-galactose + D-Glucose 1-phosphate. UDP-glucose + alpha-D-Galactose 1-phosphate <=> D-Glucose 1-phosphate + UDP-alpha-D-galactose (R00955, EC 2.7.7.12). Catalysed by UDPglucose--hexose-1-phosphate uridylyltransferase: CAY62_19320.
4) UDP-alpha-D-galactose <=> UDP-glucose. UDP-glucose <=> UDP-alpha-D-galactose (R00291, EC 5.1.3.2). Catalysed by UDP-glucose 4-epimerase: CAY62_15930, CAY62_19315.

Further reactions
- D-Tagatose 6-phosphate <=> D-Tagatose 1,6-bisphosphate. D-Tagatose 6-phosphate + ATP <=> D-Tagatose 1,6-bisphosphate + ADP (R03236, EC 2.7.1.11). Catalysed by 6-phosphofructokinase 1: CAY62_13340.
- D-Tagatose 1,6-bisphosphate <=> Glycerone phosphate + D-Glyceraldehyde 3-phosphate (R01069, EC 4.1.2.40). Catalysed by tagatose 1,6-diphosphate aldolase GatY/KbaY: CAY62_18700; D-tagatose-1,6-bisphosphate aldolase subunit GatZ/KbaZ: CAY62_18590.
- D-Tagatose 6-phosphate <=> D-Tagatose 1,6-bisphosphate. CTP + D-Tagatose 6-phosphate <=> CDP + D-Tagatose 1,6-bisphosphate (R03237, EC 2.7.1.11). Catalysed by 6-phosphofructokinase 1: CAY62_13340.
- D-Tagatose 6-phosphate <=> D-Tagatose 1,6-bisphosphate. UTP + D-Tagatose 6-phosphate <=> UDP + D-Tagatose 1,6-bisphosphate (R03238, EC 2.7.1.11). Catalysed by 6-phosphofructokinase 1: CAY62_13340.
- D-Tagatose 6-phosphate <=> D-Tagatose 1,6-bisphosphate. ITP + D-Tagatose 6-phosphate <=> IDP + D-Tagatose 1,6-bisphosphate (R03239, EC 2.7.1.11). Catalysed by 6-phosphofructokinase 1: CAY62_13340.
- Lactose => alpha-D-Glucose + D-Galactose. Lactose + H2O <=> alpha-D-Glucose + D-Galactose (R01678, EC 3.2.1.23). Catalysed by evolved beta-galactosidase subunit alpha: CAY62_04655; evolved beta-galactosidase subunit beta: CAY62_04650.
- alpha-D-Galactosyl-(1->3)-1D-myo-inositol <=> D-Galactose + myo-Inositol. alpha-D-Galactosyl-(1->3)-1D-myo-inositol + H2O <=> myo-Inositol + D-Galactose (R01194, EC 3.2.1.22). Catalysed by alpha-galactosidase: CAY62_15205.
- Raffinose => Sucrose. Raffinose + H2O <=> D-Galactose + Sucrose (R01103, EC 3.2.1.22). Catalysed by alpha-galactosidase: CAY62_15205.
- Melibiose => D-Galactose + D-Glucose. Melibiose + H2O <=> D-Galactose + D-Glucose (R01101, EC 3.2.1.22). Catalysed by alpha-galactosidase: CAY62_15205.
- Stachyose => D-Galactose + Raffinose. Stachyose + H2O <=> Raffinose + D-Galactose (R03634, EC 3.2.1.22). Catalysed by alpha-galactosidase: CAY62_15205.
- D-Gal alpha 1->6D-Gal alpha 1->6D-Glucose => Melibiose + D-Galactose. D-Gal alpha 1->6D-Gal alpha 1->6D-Glucose + H2O <=> D-Galactose + Melibiose (R05549, EC 3.2.1.22). Catalysed by alpha-galactosidase: CAY62_15205.
- D-Glucose 1-phosphate <=> UDP-glucose. UTP + D-Glucose 1-phosphate <=> Diphosphate + UDP-glucose (R00289, EC 2.7.7.9). Catalysed by UTP--glucose-1-phosphate uridylyltransferase: CAY62_09695, CAY62_09835.
- D-Glucose 1-phosphate <=> alpha-D-Glucose 6-phosphate (R00959, EC 5.4.2.2). Catalysed by phosphoglucomutase: CAY62_04105.
- 3-beta-D-Galactosyl-sn-glycerol <=> Glycerol + D-Galactose. 3-beta-D-Galactosyl-sn-glycerol + H2O <=> D-Galactose + Glycerol (R01104, EC 3.2.1.22). Catalysed by alpha-galactosidase: CAY62_15205.
- Epimelibiose <=> D-Mannose + D-Galactose. Epimelibiose + H2O <=> D-Mannose + D-Galactose (R01329, EC 3.2.1.22). Catalysed by alpha-galactosidase: CAY62_15205.
- Melibiitol <=> D-Sorbitol + D-Galactose. Melibiitol + H2O <=> D-Sorbitol + D-Galactose (R02926, EC 3.2.1.22). Catalysed by alpha-galactosidase: CAY62_15205.
- N-Acetyl-D-galactosamine => N-Acetyl-D-galactosamine 6-phosphate. N-Acetyl-D-galactosamine + Protein N(pi)-phospho-L-histidine <=> N-Acetyl-D-galactosamine 6-phosphate + Protein histidine (R08366, EC 2.7.1.-). Catalysed by N-acetylgalactosamine PTS system EIIA component: CAY62_18405, CAY62_18615; N-acetylgalactosamine PTS system EIIB component: CAY62_18390, CAY62_18600; N-acetylgalactosamine PTS system EIIC component: CAY62_18395, CAY62_18605; N-acetylgalactosamine PTS system EIID component: CAY62_18400, CAY62_18610.
- N-Acetyl-D-galactosamine 6-phosphate => D-Galactosamine 6-phosphate. N-Acetyl-D-galactosamine 6-phosphate + H2O <=> D-Galactosamine 6-phosphate + Acetate (R05168, EC 3.5.1.-). Catalysed by N-acetylgalactosamine-6-phosphate deacetylase: CAY62_18620.
- D-Galactosamine 6-phosphate => D-Tagatose 6-phosphate. D-Galactosamine 6-phosphate + H2O <=> D-Tagatose 6-phosphate + Ammonia (R08365, EC 3.5.99.-). Catalysed by D-galactosamine 6-phosphate deaminase/isomerase: CAY62_18595.
- D-Galactosamine => D-Galactosamine 6-phosphate. D-Galactosamine + Protein N(pi)-phospho-L-histidine <=> D-Galactosamine 6-phosphate + Protein histidine (R08367, EC 2.7.1.-). Catalysed by N-acetylgalactosamine PTS system EIIA component: CAY62_18405, CAY62_18615.

Modules complete in this genome
- Galactose degradation, Leloir pathway, galactose => alpha-D-glucose-1P (M00632)
- UDP-Gal biosynthesis, Gal => UDP-Gal (M00554)
